Organism: Methanosalsum zhilinae DSM 4017, genome GCF_000217995.1 (Euryarchaeota); 1 of 3 orthologous groups of one pathway present.

- ThrC, Threonine synthase (COG0498; EC 4.2.3.1): MZHIL_RS03960 (WP_245527563.1, 417 aa), MZHIL_RS04295 (WP_013898144.1, 402 aa)
  O-phospho-L-homoserine + H2O = L-threonine + phosphate
Not found in this genome: ThrB (COG0083), SrkA (COG2334)

Pathway or system: Threonine biosynthesis.
